Organism: Sutterella parvirubra YIT 11816. Proteins placed by automatic annotation (unreviewed entries).

Member: tRNA-guanosine(34) preQ1 transglycosylase (EC 2.4.2.29). Genes: tgt (HMPREF9440_00522, H3KCR9)
  7-aminomethyl-7-carbaguanine + guanosine(34) in tRNA = 7-aminomethyl-7-carbaguanosine(34) in tRNA + guanine [RHEA:24104]
Member: S-adenosylmethionine:tRNA ribosyltransferase-isomerase (EC 2.4.99.17). Genes: queA (HMPREF9440_00523, H3KCS0)
  7-aminomethyl-7-carbaguanosine(34) in tRNA + S-adenosyl-L-methionine = epoxyqueuosine(34) in tRNA + adenine + L-methionine + 2 H(+) [RHEA:32155]
Member: epoxyqueuosine reductase (EC 1.17.99.6). Genes: HMPREF9440_01882 (H3KGK2), HMPREF9440_01883 (H3KGK3)
  epoxyqueuosine(34) in tRNA + AH2 = queuosine(34) in tRNA + A + H2O [RHEA:32159]

Pathway: tRNA-queuosine biosynthesis (trna modification) in Sutterella parvirubra YIT 11816.
